Phosphatidylglycerol biosynthesis in Zhongshania antarctica

Class: Phospholipid metabolism. Proteins placed by automatic annotation (unreviewed entries).

Sub-pathway: phosphatidylglycerol from CDP-diacylglycerol
Step 2 of 2: phosphatidylglycerophosphatase (EC 3.1.3.27). Genes: HNQ57_000758 (A0A840R183)
  a 1,2-diacyl-sn-glycero-3-phospho-(1'-sn-glycero-3'-phosphate) + H2O = a 1,2-diacyl-sn-glycero-3-phospho-(1'-sn-glycerol) + phosphate [RHEA:33751]
